Protein lipoylation via endogenous pathway in Oceanisphaera psychrotolerans

Class: Protein modification. Proteins placed by automatic annotation (unreviewed entries).

Sub-pathway: protein N(6)-(lipoyl)lysine from octanoyl-[acyl-carrier-protein]
Step 1 of 2: lipoyl(octanoyl) transferase (EC 2.3.1.181). Genes: lipB (BFR47_09920, A0A1J4QK42)
  octanoyl-[ACP] + L-lysyl-[protein] = N(6)-octanoyl-L-lysyl-[protein] + holo-[ACP] + H(+) [RHEA:17665]
Step 2 of 2: lipoyl synthase (EC 2.8.1.8). Genes: lipA (BFR47_09915, A0A1J4QK45)
  [[Fe-S] cluster scaffold protein carrying a second [4Fe-4S](2+) cluster] + N(6)-octanoyl-L-lysyl-[protein] + 2 oxidized [2Fe-2S]-[ferredoxin] + 2 S-adenosyl-L-methionine + 4 H(+) = [[Fe-S] cluster scaffold protein] + N(6)-[(R)-dihydrolipoyl]-L-lysyl-[protein] + 4 Fe(3+) + 2 hydrogen sulfide + 2 5'-deoxyadenosine + 2 L-methionine + 2 reduced [2Fe-2S]-[ferredoxin] [RHEA:16585]
